One subsystem of Path2Models BMID000000141818, a genome-scale metabolic model of Acinetobacter sp. (strain JCM 1667 / KCTC 23045 / DR1): 21 reactions and 30 genes.
The model assigns no subsystems; reactions are grouped by the KEGG pathway of their KEGG reaction, so a group may be only a fragment of its pathway. Arrows are two-way because the pipeline did not curate directions.

reaction | equation | compartment | EC | gene rule | PMID
Acetyl-CoA:acetyl-CoA C-acetyltransferase | CoA + acetoacetyl-CoA(4-) <-> 2 acetyl-CoA(4-) | intracellular | 2.3.1.16, 2.3.1.9 | AOLE_RS03065 [AOLE_02965] or AOLE_RS03105 [AOLE_03005] or AOLE_RS07055 [AOLE_06915] or AOLE_RS10160 [AOLE_10115] or AOLE_RS11970 [AOLE_11940] | -
3-Oxopropanoate:NAD+ oxidoreductase (decarboxylating, CoA-acetylating) | CoA + 3-oxopropanoate + NAD(+) <-> NADH(2-) + CO(2) + acetyl-CoA(4-) | intracellular | 1.2.1.-, 1.2.1.18, 1.2.1.27 | AOLE_RS09170 [AOLE_09085] or AOLE_RS18885 [AOLE_18820] | -
3-Oxopropanoate:NADP+ oxidoreductase (decarboxylating, CoA-acetylating) | CO(2) + acetyl-CoA(4-) + NADPH <-> CoA + 3-oxopropanoate + NADP(+) | intracellular | 1.2.1.-, 1.2.1.18 | AOLE_RS09170 [AOLE_09085] or AOLE_RS18885 [AOLE_18820] | -
L-Alanine:3-oxopropanoate aminotransferase | 3-oxopropanoate + L-alanine zwitterion <-> beta-alanine zwitterion + pyruvate | intracellular | 2.6.1.18 | aptA [AOLE_09080] or gabT [AOLE_00990] | -
beta-alanine:2-oxoglutarate aminotransferase | 3-oxopropanoate + L-glutamate <-> beta-alanine zwitterion + 2-oxoglutarate | intracellular | 2.6.1.19, 2.6.1.55 | gabT [AOLE_00990] or aptA [AOLE_09080] | -
(2S,3R)-3-hydroxybutane-1,2,3-tricarboxylate pyruvate-lyase (succinate-forming) | pyruvate + succinate(2-) <-> (2S,3R)-3-hydroxybutane-1,2,3-tricarboxylate | intracellular | 4.1.3.30 | prpB [AOLE_19005] | -
(2S,3R)-3-Hydroxybutane-1,2,3-tricarboxylate hydro-lyase | (2S,3R)-3-hydroxybutane-1,2,3-tricarboxylate <-> (Z)-but-2-ene-1,2,3-tricarboxylate + H2O | intracellular | 4.2.1.99 | AOLE_RS06655 [AOLE_06510] | -
3-oxopropanoate:NADP+ oxidoreductase (CoA-malonylating) | H(+) + malonyl-CoA(5-) + NADPH <-> CoA + 3-oxopropanoate + NADP(+) | intracellular | 1.2.1.-, 1.2.1.18, 1.2.1.75 | AOLE_RS09170 [AOLE_09085] or AOLE_RS18885 [AOLE_18820] | -
Acetyl-CoA:carbon-dioxide ligase (ADP-forming) | H(+) + malonyl-CoA(5-) + ADP + phosphate <-> acetyl-CoA(4-) + ATP + bicarbonate | intracellular | 6.4.1.2 | accD [AOLE_02890] or accC [AOLE_07070] or AOLE_RS07210 [AOLE_07075] or AOLE_RS16445 [AOLE_16420] or AOLE_RS12500 [AOLE_12485] | -
Acetoacetate carboxy-lyase (acetone-forming) | H(+) + acetoacetate <-> CO(2) + acetone | intracellular | 4.1.1.4 | AOLE_RS08965 [AOLE_08860] | -
(S)-Methylmalonate semialdehyde:NAD+ oxidoreductase (CoA-propanoylating) | CoA + NAD(+) + (S)-methylmalonate semialdehyde <-> NADH(2-) + CO(2) + propionyl-CoA(4-) | intracellular | 1.2.1.27 | AOLE_RS09170 [AOLE_09085] or AOLE_RS18885 [AOLE_18820] | -
3-Oxopropanoate:NAD+ oxidoreductase (decarboxylating, CoA-acetylating) | H(+) + NADH(2-) + (R)-methylmalonyl-CoA(5-) <-> CoA + NAD(+) + (S)-methylmalonate semialdehyde | intracellular | 1.2.1.18 | AOLE_RS09170 [AOLE_09085] or AOLE_RS18885 [AOLE_18820] | -
propanoyl-CoA:phosphate propanoyltransferase | CoA + propanoyl phosphate <-> propionyl-CoA(4-) + phosphate | intracellular | 2.3.1.8, 2.3.1.n10 | pta [AOLE_17005] | -
Propionyladenylate:CoA propionyltransferase | H(+) + AMP + propionyl-CoA(4-) <-> CoA + propanoyl-AMP(1-) | intracellular | 6.2.1.1, 6.2.1.17 | acs [AOLE_00840] or AOLE_RS18875 [AOLE_18810] | -
ATP:propanoate adenylyltransferase | H(+) + ATP + propionate <-> diphosphate(3-) + propanoyl-AMP(1-) | intracellular | 2.8.3.1, 6.2.1.1, 6.2.1.17 | acs [AOLE_00840] or AOLE_RS18875 [AOLE_18810] | -
propanoyl-CoA:oxaloacetate C-propanoyltransferase (thioester-hydrolysing, 1-carboxyethyl-forming) | H2O + oxaloacetate + propionyl-CoA(4-) <-> H(+) + (2R,3S)-2-methylcitrate + CoA | intracellular | 2.3.3.5, 4.1.3.31 | prpC [AOLE_19000] | -
Propanoyl-CoA:(acceptor) 2,3-oxidoreductase | Electron-transferring flavoprotein + propionyl-CoA(4-) <-> a reduced electron-transfer flavoprotein + acryloyl-CoA(4-) | intracellular | 1.3.8.7, 1.3.99.3 | AOLE_RS02480 [AOLE_02410] or AOLE_RS10585 [AOLE_10545] | -
3-Hydroxypropionyl-CoA hydro-lyase | H2O + acryloyl-CoA(4-) <-> 3-hydroxypropanoyl-CoA(4-) | intracellular | 4.2.1.116, 4.2.1.17 | AOLE_RS03060 [AOLE_02960] or AOLE_RS12915 [AOLE_12910] or fadB [AOLE_17905] or AOLE_RS18865 [AOLE_18800] | -
ATP:propanoate phosphotransferase | ATP + propionate <-> propanoyl phosphate + ADP | intracellular | 2.7.2.1, 2.7.2.15 | AOLE_RS17025 [AOLE_17000] | -
Succinate:CoA ligase (ADP-forming) | ADP + phosphate + succinyl-CoA(5-) <-> CoA + succinate(2-) + ATP | intracellular | 6.2.1.4, 6.2.1.5 | sucC [AOLE_03730] or sucD [AOLE_03735] | -
Succinate:CoA ligase (GDP-forming) | H(+) + CoA + succinate(2-) + GTP <-> GDP(2-) + phosphate + succinyl-CoA(5-) | intracellular | 6.2.1.4 | sucC [AOLE_03730] or sucD [AOLE_03735] | -

Subsystem: Propanoate metabolism